16bestgem Ectocarpus crouaniorum 2c MALE: ubiquinol-6 biosynthesis from 4-hydroxybenzoate (eukaryotic)
Organism: Ectocarpus crouaniorum
3 reactions and 6 genes.

reaction | equation | compartment | EC | gene rule | PMID
RXN-9003: rxn03894 | all-trans-hexaprenyl diphosphate + 4-Hydroxybenzoate => 4-hydroxy-3-hexaprenylbenzoate + diphosphate | cytosol | - | (E_crouaniorum_2c_M_contig9_17658_1) or (E_crouaniorum_2c_M_contig9_17657_1) or (E_crouaniorum_2c_M_contig19_4801_1 and E_crouaniorum_2c_M_contig19_4800_1) or (E_crouaniorum_2c_M_contig19_4801_1) or (E_crouaniorum_2c_M_contig19_4800_1) | -
RXN3O-102: 3-demethylubiquinol-6 3-O-methyltransferase | S-adenosyl-L-methionine + 3-demethylubiquinol-6 => H+ + ubiquinol-6 + S-adenosyl-L-homocysteine | cytosol | - | E_crouaniorum_2c_M_contig11_1714_1 | -
RXN3O-54 | 2-all trans-hexaprenyl-6-methoxyhydroquinone + S-adenosyl-L-methionine => H+ + 2-all-trans-hexaprenyl-6-methoxy-3-methyl-1,4-benzoquinol + S-adenosyl-L-homocysteine | cytosol | - | E_crouaniorum_2c_M_contig3_8724_1 | -